# Protein translocation > mitochondrion > inner mitochondrion membrane TIM22 insertion system

Organism: Utricularia gibba
Source: MapMan bin assignment (PLAZA 5.0)

Protein translocation > mitochondrion > inner mitochondrion membrane TIM22 insertion system > component Tim22 (1):
unitig_736.g22495

Protein translocation > mitochondrion > inner mitochondrion membrane TIM22 insertion system > component Tim8 (1):
- unitig_0.g1255

Protein translocation > mitochondrion > inner mitochondrion membrane TIM22 insertion system > component Tim9 (4):
unitig_744.g24379, unitig_21.g20465, unitig_747.g21430, unitig_6.g29269

Protein translocation > mitochondrion > inner mitochondrion membrane TIM22 insertion system > component Tim10 (2):
unitig_8.g4441 unitig_578.g15888

Protein translocation > mitochondrion > inner mitochondrion membrane TIM22 insertion system > component Tim13 (2):
- unitig_52.g17307
- unitig_62.g23260

Identifier: 23.2.4
Parent bin: Protein translocation > mitochondrion
Child terms with annotated genes: Protein translocation > mitochondrion > inner mitochondrion membrane TIM22 insertion system > component Tim22 (1); Protein translocation > mitochondrion > inner mitochondrion membrane TIM22 insertion system > component Tim8 (1); Protein translocation > mitochondrion > inner mitochondrion membrane TIM22 insertion system > component Tim9 (4); Protein translocation > mitochondrion > inner mitochondrion membrane TIM22 insertion system > component Tim10 (2); Protein translocation > mitochondrion > inner mitochondrion membrane TIM22 insertion system > component Tim13 (2)
